Glycolysis in Bradyrhizobium manausense

Class: Carbohydrate degradation. Proteins placed by automatic annotation (unreviewed entries).

Sub-pathway: D-glyceraldehyde 3-phosphate and glycerone phosphate from D-glucose
Step 2 of 4: glucose-6-phosphate isomerase (EC 5.3.1.9). Genes: tal (AOQ71_06010, A0A0R3EA30)
  alpha-D-glucose 6-phosphate = beta-D-fructose 6-phosphate [RHEA:11816]
Step 4 of 4: fructose-bisphosphate aldolase (EC 4.1.2.13). Genes: AOQ71_40720 (A0A0R3CUY8), AOQ71_40715 (A0A0R3CXT1)
  beta-D-fructose 1,6-bisphosphate = D-glyceraldehyde 3-phosphate + dihydroxyacetone phosphate [RHEA:14729]

Sub-pathway: D-glyceraldehyde 3-phosphate from glycerone phosphate
Step 1 of 1: triose-phosphate isomerase (EC 5.3.1.1). Genes: tpiA (AOQ71_32775, A0A0R3D179)
  D-glyceraldehyde 3-phosphate = dihydroxyacetone phosphate [RHEA:18585]

Sub-pathway: pyruvate from D-glyceraldehyde 3-phosphate
Step 2 of 5: phosphoglycerate kinase (EC 2.7.2.3). Genes: pgk (AOQ71_40710, A0A0R3CQR8)
  (2R)-3-phosphoglycerate + ATP = (2R)-3-phospho-glyceroyl phosphate + ADP [RHEA:14801]
Step 3 of 5: phosphoglycerate mutase (2,3-diphosphoglycerate-dependent) (EC 5.4.2.11); phosphoglycerate mutase (2,3-diphosphoglycerate-independent) (EC 5.4.2.12). Genes: gpmA (AOQ71_24360, A0A0R3DAU0)
  (2R)-2-phosphoglycerate = (2R)-3-phosphoglycerate [RHEA:15901]
Step 4 of 5: phosphopyruvate hydratase (EC 4.2.1.11). Genes: eno (AOQ71_32715, A0A0R3DAB1)
  (2R)-2-phosphoglycerate = phosphoenolpyruvate + H2O [RHEA:10164]
Step 5 of 5: pyruvate kinase (EC 2.7.1.40). Genes: AOQ71_35640 (A0A0R3CWI6)
  pyruvate + ATP = phosphoenolpyruvate + ADP + H(+) [RHEA:18157]
